Organism: Mesorhizobium loti. Proteins placed by automatic annotation (unreviewed entries).

Sub-pathway: glycine from L-serine
Step 1 of 1: glycine hydroxymethyltransferase (EC 2.1.2.1). Genes: glyA (AU467_27730, A0A101KQG0), glyA (AU467_26250, A0A101KRI6), glyA (C8D77_10748, A0A8E2W9G6), glyA (C8D77_12164, A0A8E3B1W5)
  (6R)-5,10-methylene-5,6,7,8-tetrahydrofolate + glycine + H2O = (6S)-5,6,7,8-tetrahydrofolate + L-serine [RHEA:15481]

Pathway: glycine biosynthesis (amino-acid biosynthesis) in Mesorhizobium loti.
